# Toll-like receptor signaling pathway - Lineus longissimus (bootlace worm)
KEGG pathway llon04620
Organism: Lineus longissimus (bootlace worm) (Eukaryotes > Animals > other Protostomes > Ribbon worms)
The steps and any description are KEGG's general ones. This genome's genes are matched to them by orthology.
Class: Organismal Systems > Immune system

Interactions and regulation (reference wiring, genes placed by orthology)
135492021 [RAC1] group (135492021 [RAC1], 135492560 [RAC1], 135495184 [RAC1], 135501295 [RAC1], 135501383 [RAC1], 135501915 [RAC1], 135501916 [RAC1], 135501917 [RAC1], 135501921 [RAC1]) activates 135496651 [PIK3CA_B_D]/135496824 [PIK3CA_B_D]/135486959 [PIK3R1_2_3].
135496651 [PIK3CA_B_D]/135496824 [PIK3CA_B_D]/135486959 [PIK3R1_2_3] indirectly activates 135485700 [AKT].
135497752 [MYD88] activates 135493477 [FADD] and 135491340 [IRAK4].
135493477 [FADD] activates 135482834 [CASP8].
135491340 [IRAK4] activates 135492776 [TRAF6]/135496653 [TRAF6].
135492776 [TRAF6]/135496653 [TRAF6] activates 135487803 [MAP3K7] and 135495445 [IRF5]/135495915 [IRF5].
135487803 [MAP3K7] activates 135487318 [MAP2K6] and 135485233 [MAP2K4]/135501585 [MAP2K7] by phosphorylation.
135485233 [MAP2K4]/135501585 [MAP2K7] phosphorylates 135491337 [JNK].
135491337 [JNK] phosphorylates 135487201 [JUN].
135487318 [MAP2K6] phosphorylates 135490958 [P38]/135491413 [P38].
135490958 [P38]/135491413 [P38] activates 135487201 [JUN].
135497752 [MYD88] activates 135492776 [TRAF6]/135496653 [TRAF6].
135498154 [MAP3K7IP1] binds 135487803 [MAP3K7].
135485993 [TLR4] group (135485993 [TLR4], 135486215 [TLR4], 135486393 [TLR4], 135490615 [TLR4]) activates 135497752 [MYD88].
The complex of 135492776 [TRAF6]/135496653 [TRAF6] + 135496957 [RIPK1] activates 135487803 [MAP3K7].
135496957 [RIPK1] inhibits 135492776 [TRAF6]/135496653 [TRAF6].
135482793 [MAP2K2] phosphorylates 135483323 [ERK].
135483323 [ERK] activates 135487201 [JUN].
135485236 [TRAF3] activates 135491317 [TBK1].
135491340 [IRAK4] binds 135492776 [TRAF6]/135496653 [TRAF6].

Genes
135485381: toll-like receptor 4 isoform X1 [K05401]
135487262: toll-like receptor 2 [K05401]
135496998: leucine-rich repeat-containing protein 15-like [K05401]
135485993: toll-like receptor 2 [K10160]
135486215: toll-like receptor 4 [K10160]
135486393: toll-like receptor 6 [K10160]
135490615: toll-like receptor 4 [K10160]
135492021: ras-related C3 botulinum toxin substrate 1-like [K04392]
135492560: ras-related protein Rac1 isoform X1 [K04392]
135495184: ras-related C3 botulinum toxin substrate 2-like [K04392]
135501295: ras-related C3 botulinum toxin substrate 1-like [K04392]
135501383: ras-related C3 botulinum toxin substrate 1-like [K04392]
135501915: ras-related protein Rac1-like [K04392]
135501916: ras-related protein Rac1-like [K04392]
135501917: ras-related protein Rac1-like [K04392]
135501921: ras-related C3 botulinum toxin substrate 1-like [K04392]
135496651: phosphatidylinositol 4,5-bisphosphate 3-kinase catalytic subunit beta isoform-like [K00922; EC 2.7.1.153]
135496824: phosphatidylinositol 4,5-bisphosphate 3-kinase catalytic subunit alpha isoform-like isoform X1 [K00922; EC 2.7.1.153]
135486959: phosphatidylinositol 3-kinase regulatory subunit alpha-like isoform X1 [K02649]
135485700: RAC-beta serine/threonine-protein kinase B-like isoform X1 [K04456; EC 2.7.11.1]
135487666: toll-interacting protein A-like isoform X1 [K05402]
135497752: myeloid differentiation primary response protein MyD88-like isoform X1 [K04729]
135493477: FAS-associated death domain protein-like [K02373]
135482834: caspase-3-like isoform X1 [K04398; EC 3.4.22.61]
135491340: interleukin-1 receptor-associated kinase 4-like [K04733; EC 2.7.11.1]
135492776: TNF receptor-associated factor 6-like [K03175; EC 2.3.2.27]
135496653: TNF receptor-associated factor 6-like [K03175; EC 2.3.2.27]
135498154: TGF-beta-activated kinase 1 and MAP3K7-binding protein 1-like [K04403]
135487803: mitogen-activated protein kinase kinase kinase 7-like [K04427; EC 2.7.11.25]
135494706: inhibitor of nuclear factor kappa-B kinase subunit alpha-like isoform X1 [K04467; EC 2.7.11.10]
135485142: NF-kappa-B inhibitor alpha-like [K04734]
135482793: dual specificity mitogen-activated protein kinase kinase 1-like [K04369; EC 2.7.12.2]
135483323: mitogen-activated protein kinase 3-like [K04371; EC 2.7.11.24]
135487318: dual specificity mitogen-activated protein kinase kinase 6-like isoform X1 [K04433; EC 2.7.12.2]
135485233: dual specificity mitogen-activated protein kinase kinase 4-like isoform X1 [K04430; EC 2.7.12.2]
135501585: dual specificity mitogen-activated protein kinase kinase 7-like [K04431; EC 2.7.12.2]
135490958: mitogen-activated protein kinase 12-like [K04441; EC 2.7.11.24]
135491413: mitogen-activated protein kinase 14A-like isoform X1 [K04441; EC 2.7.11.24]
135491337: stress-activated protein kinase JNK-like isoform X1 [K04440; EC 2.7.11.24]
135487201: transcription factor Jun-like [K04448]
135496957: receptor-interacting serine/threonine-protein kinase 1-like [K02861; EC 2.7.11.1]
135495445: interferon regulatory factor 6-like [K09446]
135495915: uncharacterized protein LOC135495915 [K09446]
135491317: serine/threonine-protein kinase TBK1-like [K05410; EC 2.7.11.10]
135485236: TNF receptor-associated factor 3-like isoform X1 [K03174]
